Organism: Flavimaricola marinus. Proteins placed by automatic annotation (unreviewed entries).

Sub-pathway: isocitrate from oxaloacetate
Step 1 of 2: citrate synthase (unknown stereospecificity) (EC 2.3.3.16); citrate (Si)-synthase (EC 2.3.3.1). Genes: gltA_1 (LOM8899_02103, A0A238LEB8)
  oxaloacetate + acetyl-CoA + H2O = citrate + CoA + H(+) [RHEA:16845]
Step 2 of 2: aconitate hydratase (EC 4.2.1.3); 2-methylisocitrate dehydratase (EC 4.2.1.99). Genes: acnA (LOM8899_03233, A0A238LHE4)
  citrate = D-threo-isocitrate [RHEA:10336]
  (2S,3R)-3-hydroxybutane-1,2,3-tricarboxylate = 2-methyl-cis-aconitate + H2O [RHEA:17941]

Sub-pathway: succinate from succinyl-CoA (ligase route)
Step 1 of 1: succinate--CoA ligase (ADP-forming) (EC 6.2.1.5); succinate--CoA ligase (GDP-forming) (EC 6.2.1.4). Genes: sucD (LOM8899_00202, A0A238L901)
  succinate + ATP + CoA = succinyl-CoA + ADP + phosphate [RHEA:17661]
  GTP + succinate + CoA = succinyl-CoA + GDP + phosphate [RHEA:22120]
Step 1 of 1: succinate--CoA ligase (ADP-forming) (EC 6.2.1.5); succinate--CoA ligase (GDP-forming) (EC 6.2.1.4); malate--CoA ligase (EC 6.2.1.9). Genes: sucC (LOM8899_00199, A0A238L8T3)
  succinate + ATP + CoA = succinyl-CoA + ADP + phosphate [RHEA:17661]
  GTP + succinate + CoA = succinyl-CoA + GDP + phosphate [RHEA:22120]
  (S)-malate + ATP + CoA = (S)-malyl-CoA + ADP + phosphate [RHEA:26193]

Sub-pathway: fumarate from succinate (eukaryal route)
Step 1 of 1: succinate dehydrogenase (EC 1.3.5.1). Genes: sdhB (LOM8899_00183, A0A238L905), sdhA (LOM8899_00186, A0A238L9I6)
  a quinone + succinate = fumarate + a quinol [RHEA:40523]

Sub-pathway: (S)-malate from fumarate
Step 1 of 1: fumarate hydratase (EC 4.2.1.2). Genes: fumC (LOM8899_01695, A0A238LCZ7)
  (S)-malate = fumarate + H2O [RHEA:12460]

Not placed at a step:
Other members. Genes: LOM8899_00187 (A0A238LAR7)

Pathway: tricarboxylic acid cycle (carbohydrate metabolism) in Flavimaricola marinus.
